Pathway: Lipoic acid metabolism - Tsuneonella dongtanensis
KEGG pathway ado00785
Organism: Tsuneonella dongtanensis (Prokaryotes > Bacteria > Alphaproteobacteria > Tsuneonella)
Projected from a reference pathway through KEGG orthologs, so not all of it need apply to this organism.
Class: Metabolism > Metabolism of cofactors and vitamins

Pyruvate oxidation, pyruvate => acetyl-CoA (module M00307, complete in this genome)
1. Pyruvate + Thiamin diphosphate => 2-(alpha-Hydroxyethyl)thiamine diphosphate. Pyruvate + Thiamin diphosphate <=> 2-(alpha-Hydroxyethyl)thiamine diphosphate + CO2 (R00014, EC 1.2.4.1). Catalysed by pyruvate dehydrogenase E1 component subunit alpha: acoA (A6F68_02190); pyruvate dehydrogenase E1 component subunit beta: bfmBAB (A6F68_02189).
2. 2-(alpha-Hydroxyethyl)thiamine diphosphate + Enzyme N6-(lipoyl)lysine <=> [Dihydrolipoyllysine-residue acetyltransferase] S-acetyldihydrolipoyllysine + Thiamin diphosphate (R03270, EC 1.2.4.1). Catalysed by pyruvate dehydrogenase E1 component subunit alpha: acoA; pyruvate dehydrogenase E1 component subunit beta: bfmBAB.
3. [Dihydrolipoyllysine-residue acetyltransferase] S-acetyldihydrolipoyllysine => Acetyl-CoA + Enzyme N6-(dihydrolipoyl)lysine. Acetyl-CoA + Enzyme N6-(dihydrolipoyl)lysine <=> CoA + [Dihydrolipoyllysine-residue acetyltransferase] S-acetyldihydrolipoyllysine (R02569, EC 2.3.1.12). Catalysed by pyruvate dehydrogenase E2 component (dihydrolipoyllysine-residue acetyltransferase): pdhC (A6F68_02343).
  Alternative to steps 1-3: Pyruvate => Acetyl-CoA. Pyruvate + CoA + NAD+ <=> Acetyl-CoA + CO2 + NADH + H+ (R00209, EC 1.2.1.104). Catalysed by pyruvate dehydrogenase E1 component subunit alpha: acoA; pyruvate dehydrogenase E1 component subunit beta: bfmBAB; dihydrolipoyl dehydrogenase: lpd3 (A6F68_01312), lpd (A6F68_02340); pyruvate dehydrogenase E2 component (dihydrolipoyllysine-residue acetyltransferase): pdhC.
4. Enzyme N6-(dihydrolipoyl)lysine <=> Enzyme N6-(lipoyl)lysine. Enzyme N6-(dihydrolipoyl)lysine + NAD+ <=> Enzyme N6-(lipoyl)lysine + NADH + H+ (R07618, EC 1.8.1.4). Catalysed by dihydrolipoyl dehydrogenase: lpd3, lpd.

Lipoic acid biosynthesis, plants and bacteria, octanoyl-ACP => dihydrolipoyl-E2/H (module M00881, complete in this genome)
1. Octanoyl-[acp] => [Lipoyl-carrier protein E2]-N6-octanoyl-L-lysine. Octanoyl-[acp] + Lipoyl-carrier protein E2 <=> [Lipoyl-carrier protein E2]-N6-octanoyl-L-lysine + Acyl-carrier protein (R12427, EC 2.3.1.181). Catalysed by lipoyl(octanoyl) transferase: lipB (A6F68_00959).
2. [Lipoyl-carrier protein E2]-N6-octanoyl-L-lysine => Enzyme N6-(dihydrolipoyl)lysine. [Lipoyl-carrier protein E2]-N6-octanoyl-L-lysine + [Fe-S] cluster scaffold protein carrying a [4Fe-4S]2+ cluster + 2 S-Adenosyl-L-methionine + 2 Reduced [2Fe-2S] ferredoxin + 8 H+ <=> Enzyme N6-(dihydrolipoyl)lysine + [Fe-S] cluster scaffold protein + 2 Hydrogen sulfide + 4 Fe2+ + 2 L-Methionine + 2 5'-Deoxyadenosine + 2 Oxidized [2Fe-2S] ferredoxin (R12423, EC 2.8.1.8). Catalysed by lipoyl synthase: lipA (A6F68_02171).
3. From the substrate of step 1: Octanoyl-[acp] => [Glycine cleavage system H]-N6-octanoyl-L-lysine. Octanoyl-[acp] + Glycine cleavage system H <=> [Glycine cleavage system H]-N6-octanoyl-L-lysine + Acyl-carrier protein (R12428, EC 2.3.1.181). Catalysed by lipoyl(octanoyl) transferase: lipB.
4. [Glycine cleavage system H]-N6-octanoyl-L-lysine => Dihydrolipoylprotein. [Glycine cleavage system H]-N6-octanoyl-L-lysine + [Fe-S] cluster scaffold protein carrying a [4Fe-4S]2+ cluster + 2 S-Adenosyl-L-methionine + 2 Reduced [2Fe-2S] ferredoxin + 8 H+ <=> Dihydrolipoylprotein + [Fe-S] cluster scaffold protein + 2 Hydrogen sulfide + 4 Fe2+ + 2 L-Methionine + 2 5'-Deoxyadenosine + 2 Oxidized [2Fe-2S] ferredoxin (R12424, EC 2.8.1.8). Catalysed by lipoyl synthase: lipA.

Glycine cleavage system (module M00621, complete in this genome)
1. Glycine + Lipoylprotein <=> [Protein]-S8-aminomethyldihydrolipoyllysine + CO2 (R03425, EC 1.4.4.2). Catalysed by glycine cleavage system P protein (glycine dehydrogenase) subunit 1: gcvPA (A6F68_02883); glycine cleavage system P protein (glycine dehydrogenase) subunit 2: gcvPB (A6F68_02882).
2. [Protein]-S8-aminomethyldihydrolipoyllysine + Tetrahydrofolate <=> Dihydrolipoylprotein + 5,10-Methylenetetrahydrofolate + Ammonia (R04125, EC 2.1.2.10). Catalysed by glycine cleavage system T protein (aminomethyltransferase): gcvT (A6F68_02885).
3. Dihydrolipoylprotein <=> Lipoylprotein. Dihydrolipoylprotein + NAD+ <=> Lipoylprotein + NADH + H+ (R03815, EC 1.8.1.4). Catalysed by dihydrolipoyl dehydrogenase: lpd3, lpd.
4. From the substrate of step 2: Glycine + Tetrahydrofolate => Ammonia + 5,10-Methylenetetrahydrofolate. Glycine + Tetrahydrofolate + NAD+ <=> 5,10-Methylenetetrahydrofolate + Ammonia + CO2 + NADH + H+ (R01221, EC 1.4.1.27). Catalysed by glycine cleavage system P protein (glycine dehydrogenase) subunit 1: gcvPA; glycine cleavage system P protein (glycine dehydrogenase) subunit 2: gcvPB; dihydrolipoyl dehydrogenase: lpd3, lpd; glycine cleavage system T protein (aminomethyltransferase): gcvT; glycine cleavage system H protein: gcvH (A6F68_02884).

Further reactions
  Links Enzyme N6-(dihydrolipoyl)lysine + 2-Methylpropanoyl-CoA and [Dihydrolipoyllysine-residue (2-methylpropanoyl)transferase] S-(2-methylpropanoyl)dihydrolipoyllysine. 2-Methylpropanoyl-CoA + Enzyme N6-(dihydrolipoyl)lysine <=> CoA + [Dihydrolipoyllysine-residue (2-methylpropanoyl)transferase] S-(2-methylpropanoyl)dihydrolipoyllysine (R02662, EC 2.3.1.168). Catalysed by 2-oxoisovalerate dehydrogenase E2 component (dihydrolipoyl transacylase): bkdB (A6F68_02032).
  Links Enzyme N6-(dihydrolipoyl)lysine + (S)-2-Methylbutanoyl-CoA and [Dihydrolipoyllysine-residue (2-methylpropanoyl)transferase] S-(2-methylbutanoyl)dihydrolipoyllysine. (S)-2-Methylbutanoyl-CoA + Enzyme N6-(dihydrolipoyl)lysine <=> CoA + [Dihydrolipoyllysine-residue (2-methylpropanoyl)transferase] S-(2-methylbutanoyl)dihydrolipoyllysine (R03174, EC 2.3.1.168). Catalysed by 2-oxoisovalerate dehydrogenase E2 component (dihydrolipoyl transacylase): bkdB.
  Links Enzyme N6-(dihydrolipoyl)lysine + 3-Methylbutanoyl-CoA and [Dihydrolipoyllysine-residue (2-methylpropanoyl)transferase] S-(3-methylbutanoyl)dihydrolipoyllysine. 3-Methylbutanoyl-CoA + Enzyme N6-(dihydrolipoyl)lysine <=> CoA + [Dihydrolipoyllysine-residue (2-methylpropanoyl)transferase] S-(3-methylbutanoyl)dihydrolipoyllysine (R04097, EC 2.3.1.168). Catalysed by 2-oxoisovalerate dehydrogenase E2 component (dihydrolipoyl transacylase): bkdB.
  2-Oxoglutarate + Thiamin diphosphate => 3-Carboxy-1-hydroxypropyl-ThPP. 2-Oxoglutarate + Thiamin diphosphate <=> 3-Carboxy-1-hydroxypropyl-ThPP + CO2 (R00621, EC 1.2.4.2). Catalysed by 2-oxoglutarate dehydrogenase E1 component: sucA (A6F68_01315).
  3-Carboxy-1-hydroxypropyl-ThPP + Enzyme N6-(lipoyl)lysine <=> [Dihydrolipoyllysine-residue succinyltransferase] S-succinyldihydrolipoyllysine + Thiamin diphosphate (R03316, EC 1.2.4.2). Catalysed by 2-oxoglutarate dehydrogenase E1 component: sucA.
  Links Thiamin diphosphate + 3-Methyl-2-oxobutanoic acid and 2-Methyl-1-hydroxypropyl-ThPP. 3-Methyl-2-oxobutanoic acid + Thiamin diphosphate <=> 2-Methyl-1-hydroxypropyl-ThPP + CO2 (R07599, EC 1.2.4.4). Catalysed by 2-oxoisovalerate dehydrogenase E1 component subunit alpha: bkdA1 (A6F68_02030); 2-oxoisovalerate dehydrogenase E1 component subunit beta: bkdA2 (A6F68_02031).
  Links 2-Methyl-1-hydroxypropyl-ThPP + Enzyme N6-(lipoyl)lysine and Thiamin diphosphate + [Dihydrolipoyllysine-residue (2-methylpropanoyl)transferase] S-(2-methylpropanoyl)dihydrolipoyllysine. 2-Methyl-1-hydroxypropyl-ThPP + Enzyme N6-(lipoyl)lysine <=> [Dihydrolipoyllysine-residue (2-methylpropanoyl)transferase] S-(2-methylpropanoyl)dihydrolipoyllysine + Thiamin diphosphate (R07600, EC 1.2.4.4). Catalysed by 2-oxoisovalerate dehydrogenase E1 component subunit alpha: bkdA1; 2-oxoisovalerate dehydrogenase E1 component subunit beta: bkdA2.
  Links Thiamin diphosphate + 4-Methyl-2-oxopentanoate and 3-Methyl-1-hydroxybutyl-ThPP. 4-Methyl-2-oxopentanoate + Thiamin diphosphate <=> 3-Methyl-1-hydroxybutyl-ThPP + CO2 (R07601, EC 1.2.4.4). Catalysed by 2-oxoisovalerate dehydrogenase E1 component subunit alpha: bkdA1; 2-oxoisovalerate dehydrogenase E1 component subunit beta: bkdA2.
  Links 3-Methyl-1-hydroxybutyl-ThPP + Enzyme N6-(lipoyl)lysine and Thiamin diphosphate + [Dihydrolipoyllysine-residue (2-methylpropanoyl)transferase] S-(3-methylbutanoyl)dihydrolipoyllysine. 3-Methyl-1-hydroxybutyl-ThPP + Enzyme N6-(lipoyl)lysine <=> [Dihydrolipoyllysine-residue (2-methylpropanoyl)transferase] S-(3-methylbutanoyl)dihydrolipoyllysine + Thiamin diphosphate (R07602, EC 1.2.4.4). Catalysed by 2-oxoisovalerate dehydrogenase E1 component subunit alpha: bkdA1; 2-oxoisovalerate dehydrogenase E1 component subunit beta: bkdA2.
  Links Thiamin diphosphate + (S)-3-Methyl-2-oxopentanoic acid and 2-Methyl-1-hydroxybutyl-ThPP. (S)-3-Methyl-2-oxopentanoic acid + Thiamin diphosphate <=> 2-Methyl-1-hydroxybutyl-ThPP + CO2 (R07603, EC 1.2.4.4). Catalysed by 2-oxoisovalerate dehydrogenase E1 component subunit alpha: bkdA1; 2-oxoisovalerate dehydrogenase E1 component subunit beta: bkdA2.
  Links 2-Methyl-1-hydroxybutyl-ThPP + Enzyme N6-(lipoyl)lysine and Thiamin diphosphate + [Dihydrolipoyllysine-residue (2-methylpropanoyl)transferase] S-(2-methylbutanoyl)dihydrolipoyllysine. 2-Methyl-1-hydroxybutyl-ThPP + Enzyme N6-(lipoyl)lysine <=> [Dihydrolipoyllysine-residue (2-methylpropanoyl)transferase] S-(2-methylbutanoyl)dihydrolipoyllysine + Thiamin diphosphate (R07604, EC 1.2.4.4). Catalysed by 2-oxoisovalerate dehydrogenase E1 component subunit alpha: bkdA1; 2-oxoisovalerate dehydrogenase E1 component subunit beta: bkdA2.
  [Dihydrolipoyllysine-residue succinyltransferase] S-glutaryldihydrolipoyllysine => Enzyme N6-(dihydrolipoyl)lysine + Glutaryl-CoA. Glutaryl-CoA + Enzyme N6-(dihydrolipoyl)lysine <=> CoA + [Dihydrolipoyllysine-residue succinyltransferase] S-glutaryldihydrolipoyllysine (R02571, EC 2.3.1.61). Catalysed by 2-oxoglutarate dehydrogenase E2 component (dihydrolipoamide succinyltransferase): sucB (A6F68_01314).
  [Dihydrolipoyllysine-residue succinyltransferase] S-succinyldihydrolipoyllysine => Succinyl-CoA + Enzyme N6-(dihydrolipoyl)lysine. Succinyl-CoA + Enzyme N6-(dihydrolipoyl)lysine <=> CoA + [Dihydrolipoyllysine-residue succinyltransferase] S-succinyldihydrolipoyllysine (R02570, EC 2.3.1.61). Catalysed by 2-oxoglutarate dehydrogenase E2 component (dihydrolipoamide succinyltransferase): sucB.

Modules complete in this genome
  Glycine cleavage system (M00621)
  Pyruvate oxidation, pyruvate => acetyl-CoA (M00307)
  Lipoic acid biosynthesis, plants and bacteria, octanoyl-ACP => dihydrolipoyl-E2/H (M00881)
